Organism: Digitaria exilis
Source: MapMan bin assignment (PLAZA 5.0)

Genes assigned to this bin (2):
- Dexi2A01G0021940
- Dexi2B01G0020440

MapMan bin: Cell wall organisation > cellulose > cellulose-hemicellulose network assembly > regulatory protein (CTL)
Identifier: 21.1.2.1
Parent bin: Cell wall organisation > cellulose > cellulose-hemicellulose network assembly
